Gut microbiome atlas model msp_0049: Butanoate metabolism
Organism: unclassified Lachnoclostridium (metagenomic species pangenome msp_0049)
14 reactions.
The model file names no subsystems; reactions are grouped by the subsystem or pathway that their identifiers have in BiGG, VMH, KEGG or MetaCyc, so a group may be only a fragment of its pathway.

- NAD + D-Malate ⇌ NADH + CO2 + Pyruvate in the cytosol. (R)-Malate:NAD+ oxidoreductase (decarboxylating) (EC 1.1.1.83), no gene assigned.
- NAD + CoA + Butanal → NADH + H+ + Butyryl-CoA in the cytosol. butyraldehyde:NAD+ oxidoreductase (CoA-acetylating) (EC 1.2.1.10, 1.2.1.57), no gene assigned.
- Phosphate + H+ + Butyryl-CoA ⇌ CoA + Butanoylphosphate in the cytosol. Butanoyl-CoA:orthophosphate butanoyltransferase (EC 2.3.1.19), no gene assigned.
- ADP + Butanoylphosphate → ATP + H+ + Butyrate in the cytosol. ATP:butyrate 1-phosphotransferase (EC 2.7.2.7), no gene assigned.
- NADH + H+ + 4-Oxobutanoate → NAD + 4-Hydroxybutanoate in the cytosol. 4-Hydroxybutanoate:NAD+ oxidoreductase (EC 1.1.1.61), no gene assigned.
- Acetyl-CoA + 4-Hydroxybutanoate ⇌ Acetate + 4-Hydroxybutyryl-CoA in the cytosol. acetyl-CoA: 4-hydroxybutanoate CoA transferase (EC 2.8.3.-), no gene assigned.
- 4-Hydroxybutyryl-CoA ⇌ H2O + 3-Butenoyl-CoA in the cytosol. 4-hydroxybutyryl-CoA dehydratase (EC 4.2.1.120), no gene assigned.
- 3-Butenoyl-CoA ⇌ Crotonyl-CoA in the cytosol. Vinylacetyl-CoA delta3-delta2-isomerase (EC 5.3.3.3), no gene assigned.
- NADH + H+ + DTYL → NAD + ACTN in the cytosol. Acetoin:NAD+ oxidoreductase (EC 1.1.1.5, 1.1.1.4), no gene assigned.
- NADH + H+ + ACTN → NAD + (S,S)-2,3-Butanediol in the cytosol. (S,S)-Butane-2,3-diol:NAD+ oxidoreductase (EC 1.1.1.76), no gene assigned.
- NAD + BDOH ⇌ NADH + H+ + ACTN in the cytosol. (R,R)-Butane-2,3-diol:NAD+ oxidoreductase (EC 1.1.1.4), no gene assigned.
- NADH + H+ + Butanal → NAD + n-Butanol in the cytosol. rxn02527 (EC 1.1.1.-), no gene assigned.
- NADPH + H+ + Butanal ⇌ NADP + n-Butanol in the cytosol. rxn02528 (EC 1.1.1.-), no gene assigned.
- H2O + NAD + 3-Butyn-1-al → NADH + 2 H+ + 3-Butynoate in the cytosol. 3-Butyn-1-al:NAD+ oxidoreductase (EC 1.2.1.3), no gene assigned.